Pathway: interleukin-23 signaling pathway
Species: Chlorocebus sabaeus
Database: Rat Genome Database Pathway Ontology annotations
Description: Interleukin-23, an interleukin-12 family member, is a heterodimeric, inflammatory cytokine important in T helper cell effector cytokine secretion and proliferation; it also stimulates angiogenesis.
Identifier: PW:0000915
Synonyms: Il-23 signaling pathway
Parent terms: is a interleukin-12 family mediated signaling pathway
Evidence codes: ISO sequence orthology

Genes annotated directly: ISO from PID (37):
- ALOX12B (arachidonate 12-lipoxygenase, 12R type)
- CD3E (CD3 epsilon subunit of T-cell receptor complex)
- CD4 (CD4 molecule)
- CXCL1 (C-X-C motif chemokine ligand 1)
- CXCL9 (C-X-C motif chemokine ligand 9)
- IFNG (interferon gamma)
- IL12B (interleukin 12B)
- IL12RB1 (interleukin 12 receptor subunit beta 1)
- IL17A (interleukin 17A)
- IL17F (interleukin 17F)
- IL18 (interleukin 18)
- IL18R1 (interleukin 18 receptor 1)
- IL18RAP (interleukin 18 receptor accessory protein)
- IL19 (interleukin 19)
- IL1B (interleukin 1 beta)
- IL2 (interleukin 2)
- IL23A (interleukin 23 subunit alpha)
- IL23R (interleukin 23 receptor)
- IL24 (interleukin 24)
- IL6 (interleukin 6)
- ITGA3 (integrin subunit alpha 3)
- JAK2 (Janus kinase 2)
- LOC103242710 (C-C motif chemokine 2)
- MPO (myeloperoxidase)
- NFKB1 (nuclear factor kappa B subunit 1)
- NFKBIA (NFKB inhibitor alpha)
- NOS2 (nitric oxide synthase 2)
- PIK3CA (phosphatidylinositol-4,5-bisphosphate 3-kinase catalytic subunit alpha)
- PIK3R1 (phosphoinositide-3-kinase regulatory subunit 1)
- RELA (RELA proto-oncogene, NF-kB subunit)
- SOCS3 (suppressor of cytokine signaling 3)
- STAT1 (signal transducer and activator of transcription 1)
- STAT3 (signal transducer and activator of transcription 3)
- STAT4 (signal transducer and activator of transcription 4)
- STAT5A (signal transducer and activator of transcription 5A)
- TNF (tumor necrosis factor)
- TYK2 (tyrosine kinase 2)
